Pyruvate metabolism in Acutalibacter muris KB18
Subsystem of AGORA2 Acutalibacter muris KB18, a genome-scale metabolic model of Acutalibacter muris KB18, version 2.01. It holds 13 reactions and 23 genes.

1. acetaldehyde dehydrogenase (acetylating) (ACALD), EC 1.2.1.10
   Acetaldehyde + CoA + NAD+ ⇌ Acetyl-CoA + H+ + NADH  (cytosol)
   Genes: ADH66_RS04700

2. Acetyl-CoA:carbon-dioxide ligase (ADP-forming) (ACCOACL), EC 6.4.1.2
   Acetyl-CoA + Carboxybiotin-carboxyl-carrier protein → Holocarboxylase (biotin covalent bound to Lys residue of apoC) + Malonyl-CoA  (cytosol)
   Genes: ADH66_RS00160 and ADH66_RS00165

3. Pyruvate-flavodoxin oxidoreductase (EC 1.2.7.-) (POR4), EC 1.2.7.1
   Acetyl-CoA + CO2 + Reduced ferredoxin ⇌ CoA + Oxidized ferredoxin + H+ + Pyruvate  (cytosol)
   Genes: ADH66_RS08480

4. pyruvate formate lyase (PFL), EC 2.3.1.54
   CoA + Pyruvate → Acetyl-CoA + Formate  (cytosol)
   Genes: (ADH66_RS08095 or ADH66_RS05470 or ADH66_RS08745 or ADH66_RS04870) or (ADH66_RS08090 or ADH66_RS08750 or ADH66_RS05475 or ADH66_RS04865)

5. acetate kinase (ACKr), EC 2.7.2.1
   Acetate + ATP ⇌ Acetyl phosphate + ADP  (cytosol)
   Genes: ADH66_RS02710

6. alcohol dehydrogenase (glycerol) (ALCD19), EC 1.1.1.1
   D-Glyceraldehyde + H+ + NADH ⇌ Glycerol + NAD+  (cytosol)
   Genes: ADH66_RS01625 or ADH66_RS04700

7. alcohol dehydrogenase (butanol) (ALCD4), EC 1.1.1.-
   butanol + NAD+ ⇌ Butanal + H+ + NADH  (cytosol)
   Genes: unknown gene and (ADH66_RS07575 or ADH66_RS19065 or ADH66_RS05500 or ADH66_RS10400 or ADH66_RS10465)

8. Hydroxyacylglutathione Hydrolase (GLYOX), EC 3.1.2.6
   H2O + (R)-S-lactoylglutathionate(1-) → Reduced glutathione + H+ + D-lactate  (cytosol)
   Genes: ADH66_RS05090

9. L-Lactate dehydrogenase, irreversible (L_LACD)
   2 Ferricytochrome c + L-lactate → 2 Ferrocytochrome C + 2 H+ + Pyruvate  (cytosol)
   Genes: ADH66_RS13880

10. L-Lactate dehydrogenase (ubiquinone) (L_LACD2), EC 1.1.2.3
   L-lactate + Ubiquinone-8 → Pyruvate + Ubiquinol-8  (cytosol)
   Genes: ADH66_RS13880

11. L-Lactate dehydrogenase (menaquinone) (L_LACD3), EC 1.1.2.3
   L-lactate + Menaquinone 8 → Menaquinol 8 + Pyruvate  (cytosol)
   Genes: ADH66_RS13880

12. Malic Enzyme (NADP) (ME2), EC 1.1.1.40
   L-malate + NADP+ → CO2 + NADPH + Pyruvate  (cytosol)
   Genes: ADH66_RS18755

13. Methylglyoxal Synthase (MGSA), EC 4.2.3.3
   Dihydroxyacetone phosphate → methylglyoxal + phosphate  (cytosol)
   Genes: ADH66_RS14450